Protein modification > phosphorylation > TKL protein kinase superfamily > G-Lectin protein kinase families > protein kinase (SD-2)
Glycine max, MapMan bin assignment (MapMan store resource 533)

Identifier: 18.4.1.24.2
Parent bin: Protein modification > phosphorylation > TKL protein kinase superfamily > G-Lectin protein kinase families

Genes assigned to this bin (45):
LOC100808319 LOC100810552 LOC100784990 LOC100810583 LOC100787500 LOC100785351 LOC100786024 glyma.13g303400 LOC100305399 LOC100808408 LOC100786566 LOC100812107 LOC100792540 LOC100819308 LOC100808940 LOC100305421 LOC100791158 glyma.04g149800 GSRLCK LOC100782119 LOC100787985 LOC100807333 LOC100783758 LOC100795819 LOC100791152
LOC100795393 LOC100784823 glyma.19g064600 LOC100806357 LOC100816004 LOC100809478 LOC100810753 LOC100809852 LOC100809726 LOC100792388 LOC100809487 glyma.05g009900 LOC100775424 LOC100794281 LOC100816469 LOC100784287 glyma.10g100600 LOC100305429 LOC100782258 glyma.19g141400
